Organism: Fusarium longipes. Proteins placed by automatic annotation (unreviewed entries).

Sub-pathway: L-serine from 3-phospho-D-glycerate
Step 1 of 3: phosphoglycerate dehydrogenase (EC 1.1.1.95). Genes: FLONG3_4198 (A0A395T083)
  (2R)-3-phosphoglycerate + NAD(+) = 3-phosphooxypyruvate + NADH + H(+) [RHEA:12641]
Step 1 of 3: phosphoglycerate dehydrogenase (EC 1.1.1.95); 2-oxoglutarate reductase (EC 1.1.1.399). Genes: FLONG3_10738 (A0A395RLE6)
  (2R)-3-phosphoglycerate + NAD(+) = 3-phosphooxypyruvate + NADH + H(+) [RHEA:12641]
  (R)-2-hydroxyglutarate + NAD(+) = 2-oxoglutarate + NADH + H(+) [RHEA:49612]
Step 2 of 3: phosphoserine transaminase (EC 2.6.1.52). Genes: FLONG3_984 (A0A395T8R0)
  O-phospho-L-serine + 2-oxoglutarate = 3-phosphooxypyruvate + L-glutamate [RHEA:14329]
  4-(phosphooxy)-L-threonine + 2-oxoglutarate = (R)-3-hydroxy-2-oxo-4-phosphooxybutanoate + L-glutamate [RHEA:16573]

Not placed at a step:
Other members. Genes: FLONG3_4003 (A0A395SZL6)

Pathway: L-serine biosynthesis (amino-acid biosynthesis) in Fusarium longipes.
